Glycine, serine, alanine, and threonine metabolism in Nitratireductor basaltis UMTGB225
Subsystem of EMBL GEMs Nitratireductor basaltis UMTGB225, a genome-scale metabolic model of Nitratireductor basaltis UMTGB225. It holds 4 reactions and 4 genes.
The model file names no subsystems; reactions are grouped by the subsystem or pathway that their identifiers have in BiGG, VMH, KEGG or MetaCyc, so a group may be only a fragment of its pathway.

1. Glycine C acetyltransferase  irreversible, EC 2.3.1.37
   L-2-Amino-3-oxobutanoate + Coenzyme A => Acetyl-CoA + Glycine  (cytosol)
   Genes: WP_036482291.1

2. HSDx, EC 1.1.1.3
   L-Homoserine + Nicotinamide adenine dinucleotide <=> L-Aspartate 4-semialdehyde + H+ + Nicotinamide adenine dinucleotide - reduced  (cytosol)
   Genes: WP_036480902.1

3. L-allo-Threonine Aldolase, EC 4.1.2.5
   L-Allo-threonine => Acetaldehyde + Glycine  (cytosol)
   Genes: WP_036478720.1 or WP_036481308.1

4. Threonine aldolase, EC 4.1.2.5
   L-Threonine => Acetaldehyde + Glycine  (cytosol)
   Genes: WP_036478720.1 or WP_036481308.1